UMP biosynthesis via de novo pathway in Actinobacillus ureae ATCC 25976

Class: Pyrimidine metabolism. Proteins placed by automatic annotation (unreviewed entries).

Sub-pathway: orotate from (S)-dihydroorotate (quinone route)
Step 1 of 1: dihydroorotate dehydrogenase (quinone) (EC 1.3.5.2). Genes: pyrD (HMPREF0027_0858, E8KG91)
  (S)-dihydroorotate + a quinone = orotate + a quinol [RHEA:30187]

Sub-pathway: UMP from orotate
Step 1 of 2: orotate phosphoribosyltransferase (EC 2.4.2.10). Genes: pyrE (HMPREF0027_1582, E8KIB5)
  orotidine 5'-phosphate + diphosphate = orotate + 5-phospho-alpha-D-ribose 1-diphosphate [RHEA:10380]
Step 2 of 2: orotidine-5'-phosphate decarboxylase (EC 4.1.1.23). Genes: pyrF (HMPREF0027_1293, E8KHH6)
  orotidine 5'-phosphate + H(+) = UMP + CO2 [RHEA:11596]
